Organism: Ornithinimicrobium pratense. Proteins placed by automatic annotation (unreviewed entries).

Sub-pathway: IMP from 5-formamido-1-(5-phospho-D-ribosyl)imidazole-4-carboxamide
Step 1 of 1: IMP cyclohydrolase (EC 3.5.4.10); phosphoribosylaminoimidazolecarboxamide formyltransferase (EC 2.1.2.3). Genes: purH (FY030_10805, A0A5J6VAK4)
  IMP + H2O = 5-formamido-1-(5-phospho-D-ribosyl)imidazole-4-carboxamide [RHEA:18445]
  (6R)-10-formyltetrahydrofolate + 5-amino-1-(5-phospho-beta-D-ribosyl)imidazole-4-carboxamide = 5-formamido-1-(5-phospho-D-ribosyl)imidazole-4-carboxamide + (6S)-5,6,7,8-tetrahydrofolate [RHEA:22192]

Sub-pathway: N(1)-(5-phospho-D-ribosyl)glycinamide from 5-phospho-alpha-D-ribose 1-diphosphate
Step 1 of 2: amidophosphoribosyltransferase (EC 2.4.2.14). Genes: purF (FY030_13790, A0A5J6V923)
  5-phospho-beta-D-ribosylamine + L-glutamate + diphosphate = 5-phospho-alpha-D-ribose 1-diphosphate + L-glutamine + H2O [RHEA:14905]
Step 2 of 2: phosphoribosylamine--glycine ligase (EC 6.3.4.13). Genes: purD (FY030_01420, A0A5J6V3M7)
  5-phospho-beta-D-ribosylamine + glycine + ATP = N(1)-(5-phospho-beta-D-ribosyl)glycinamide + ADP + phosphate + H(+) [RHEA:17453]

Sub-pathway: N(2)-formyl-N(1)-(5-phospho-D-ribosyl)glycinamide from N(1)-(5-phospho-D-ribosyl)glycinamide (10-formyl THF route)
Step 1 of 1: phosphoribosylglycinamide formyltransferase 1 (EC 2.1.2.2). Genes: purN (FY030_10815, A0A5J6V565)
  N(1)-(5-phospho-beta-D-ribosyl)glycinamide + (6R)-10-formyltetrahydrofolate = N(2)-formyl-N(1)-(5-phospho-beta-D-ribosyl)glycinamide + (6S)-5,6,7,8-tetrahydrofolate + H(+) [RHEA:15053]

Sub-pathway: 5-amino-1-(5-phospho-D-ribosyl)imidazole from N(2)-formyl-N(1)-(5-phospho-D-ribosyl)glycinamide
Step 1 of 2: phosphoribosylformylglycinamidine synthase (EC 6.3.5.3). Genes: purL (FY030_01410, A0A5J6V322)
  N(2)-formyl-N(1)-(5-phospho-beta-D-ribosyl)glycinamide + L-glutamine + ATP + H2O = 2-formamido-N(1)-(5-O-phospho-beta-D-ribosyl)acetamidine + L-glutamate + ADP + phosphate + H(+) [RHEA:17129]
Step 2 of 2: phosphoribosylformylglycinamidine cyclo-ligase (EC 6.3.3.1). Genes: purM (FY030_13780, A0A5J6V729)
  2-formamido-N(1)-(5-O-phospho-beta-D-ribosyl)acetamidine + ATP = 5-amino-1-(5-phospho-beta-D-ribosyl)imidazole + ADP + phosphate + H(+) [RHEA:23032]

Sub-pathway: 5-amino-1-(5-phospho-D-ribosyl)imidazole-4-carboxylate from 5-amino-1-(5-phospho-D-ribosyl)imidazole (N5-CAIR route)
Step 1 of 2: 5-(carboxyamino)imidazole ribonucleotide synthase (EC 6.3.4.18). Genes: purK (FY030_04005, A0A5J6V7R7)
  5-amino-1-(5-phospho-beta-D-ribosyl)imidazole + hydrogencarbonate + ATP = 5-carboxyamino-1-(5-phospho-D-ribosyl)imidazole + ADP + phosphate + 2 H(+) [RHEA:19317]
Step 2 of 2: 5-(carboxyamino)imidazole ribonucleotide mutase (EC 5.4.99.18). Genes: purE (FY030_04010, A0A5J6V4Q2)
  5-carboxyamino-1-(5-phospho-D-ribosyl)imidazole + H(+) = 5-amino-1-(5-phospho-D-ribosyl)imidazole-4-carboxylate [RHEA:13193]

Sub-pathway: 5-amino-1-(5-phospho-D-ribosyl)imidazole-4-carboxamide from 5-amino-1-(5-phospho-D-ribosyl)imidazole-4-carboxylate
Step 1 of 2: phosphoribosylaminoimidazolesuccinocarboxamide synthase (EC 6.3.2.6). Genes: purC (FY030_01415, A0A5J6V315)
  5-amino-1-(5-phospho-D-ribosyl)imidazole-4-carboxylate + L-aspartate + ATP = (2S)-2-[5-amino-1-(5-phospho-beta-D-ribosyl)imidazole-4-carboxamido]succinate + ADP + phosphate + 2 H(+) [RHEA:22628]

Pathway: IMP biosynthesis via de novo pathway (purine metabolism) in Ornithinimicrobium pratense.
